A KEGG organism pathway
Organism: Tatumella ptyseos (Prokaryotes > Bacteria > Enterobacteria > Tatumella)
Projected from a reference pathway through KEGG orthologs, so not all of it need apply to this organism.

## Reactions
- Phosphatidylcholine => (9Z,12Z,15Z)-Octadecatrienoic acid. Phosphatidylcholine + H2O <=> 1-Acyl-sn-glycero-3-phosphocholine + (9Z,12Z,15Z)-Octadecatrienoic acid (R07859, EC 3.1.1.4). Catalysed by phospholipase A1/A2: pldA (NCTC11468_03496).
- Phosphatidylcholine => (9Z,12Z,15Z)-Octadecatrienoic acid. Phosphatidylcholine + H2O <=> 2-Acyl-sn-glycero-3-phosphocholine + (9Z,12Z,15Z)-Octadecatrienoic acid (R07860, EC 3.1.1.32). Catalysed by phospholipase A1/A2: pldA.

The pathway described above: alpha-Linolenic acid metabolism - Tatumella ptyseos
KEGG pathway tpty00592
Class: Metabolism > Lipid metabolism
